Organism: Kocuria rosea subsp. polaris. Proteins placed by automatic annotation (unreviewed entries).

Sub-pathway: D-alanine from L-alanine
Step 1 of 1: alanine racemase (EC 5.1.1.1). Genes: GY22_05525 (A0A0A6VST6)
  L-alanine = D-alanine [RHEA:20249]

Pathway: D-alanine biosynthesis (amino-acid biosynthesis) in Kocuria rosea subsp. polaris.
